MapMan bin: Multi-process regulation > circadian clock system > evening element regulation > Evening Complex (EC)
Species: Hordeum vulgare
Database: MapMan bin assignment (PLAZA 5.0)
Identifier: 27.1.6.3
Parent bin: Multi-process regulation > circadian clock system > evening element regulation
Child terms with annotated genes: Multi-process regulation > circadian clock system > evening element regulation > Evening Complex (EC) > component LUX (1); Multi-process regulation > circadian clock system > evening element regulation > Evening Complex (EC) > component ELF3 (1); Multi-process regulation > circadian clock system > evening element regulation > Evening Complex (EC) > component ELF4 (2)

Multi-process regulation > circadian clock system > evening element regulation > Evening Complex (EC) > component LUX (1):
Horvu_MOREX_3H01G705700

Multi-process regulation > circadian clock system > evening element regulation > Evening Complex (EC) > component ELF3 (1):
Horvu_MOREX_1H01G617500

Multi-process regulation > circadian clock system > evening element regulation > Evening Complex (EC) > component ELF4 (2):
- Horvu_MOREX_4H01G194400
- Horvu_MOREX_5H01G342900
